(R)-pantothenate biosynthesis in Candidatus Kinetoplastidibacterium stringomonadis TCC290E

Class: Cofactor biosynthesis. Proteins placed by automatic annotation (unreviewed entries).

Sub-pathway: (R)-pantoate from 3-methyl-2-oxobutanoate
Step 1 of 2: 3-methyl-2-oxobutanoate hydroxymethyltransferase (EC 2.1.2.11). Genes: panB (CONE_0133, M1L7V9)
  (6R)-5,10-methylene-5,6,7,8-tetrahydrofolate + 3-methyl-2-oxobutanoate + H2O = 2-dehydropantoate + (6S)-5,6,7,8-tetrahydrofolate [RHEA:11824]

Sub-pathway: (R)-pantothenate from (R)-pantoate and beta-alanine
Step 1 of 1: pantoate--beta-alanine ligase (AMP-forming) (EC 6.3.2.1). Genes: panC (CONE_0056, M1LZS5)
  (R)-pantoate + beta-alanine + ATP = (R)-pantothenate + AMP + diphosphate + H(+) [RHEA:10912]
